# Cellular respiration > oxidative phosphorylation > NADH dehydrogenase complex > module N (electron input) > component NQO1

Organism: Actinidia chinensis
Source: MapMan bin assignment (PLAZA 5.0)

Genes assigned to this bin (2):
- Actinidia08082
- Actinidia09668

Identifier: 2.4.1.1.1
Parent bin: Cellular respiration > oxidative phosphorylation > NADH dehydrogenase complex > module N (electron input)
